# Amino acid metabolism > degradation > branched-chain amino acid > isoleucine > 3-hydroxypropionate dehydrogenase

Organism: Quercus lobata
Source: MapMan bin assignment (PLAZA 5.0)

Genes assigned to this bin (1):
- QL05p062602

Identifier: 4.2.7.7.1
Parent bin: Amino acid metabolism > degradation > branched-chain amino acid > isoleucine
